MapMan bin: Coenzyme metabolism > chlorophyll metabolism > chlorophyll biosynthesis > Mg-protoporphyrin IX monomethylester cyclase complex > catalytic component CRD1
Species: Hordeum vulgare
Database: MapMan bin assignment (PLAZA 5.0)
Identifier: 7.13.1.3.1
Parent bin: Coenzyme metabolism > chlorophyll metabolism > chlorophyll biosynthesis > Mg-protoporphyrin IX monomethylester cyclase complex

Genes assigned to this bin (1):
- Horvu_MOREX_3H01G257300
